Pathway: One carbon pool by folate - Salinispora tropica
KEGG pathway stp00670
Organism: Salinispora tropica (Prokaryotes > Bacteria > Actinomycetota > Salinispora)
Genes are placed on KEGG's reference pathway by orthology. The organism may not use every step.
Class: Metabolism > Metabolism of cofactors and vitamins

## Methionine degradation (module M00035, complete in this genome)
1. L-Methionine => S-Adenosyl-L-methionine. Orthophosphate + Diphosphate + S-Adenosyl-L-methionine <=> ATP + L-Methionine + H2O (R00177, EC 2.5.1.6). Catalysed by S-adenosylmethionine synthetase: Strop_1136, Strop_1864.
2. S-Adenosyl-L-methionine => S-Adenosyl-L-homocysteine. S-Adenosyl-L-methionine + DNA cytosine <=> S-Adenosyl-L-homocysteine + 5-Methylcytosine in DNA (R04858, EC 2.1.1.37). Catalysed by DNA (cytosine-5)-methyltransferase 1: Strop_0061, Strop_0568.
3. S-Adenosyl-L-homocysteine => L-Homocysteine. S-Adenosyl-L-homocysteine + H2O <=> Adenosine + L-Homocysteine (R00192, EC 3.13.2.1). Catalysed by adenosylhomocysteinase: Strop_0966.
4. L-Serine + L-Homocysteine => L-Cystathionine. L-Serine + L-Homocysteine <=> L-Cystathionine + H2O (R01290, EC 4.2.1.22). Catalysed by cystathionine beta-synthase: Strop_0912.

## Betaine biosynthesis, choline => betaine (module M00555, complete in this genome)
1. Choline => Betaine aldehyde. Choline + Acceptor <=> Betaine aldehyde + Reduced acceptor (R01025, EC 1.1.99.1). Catalysed by choline dehydrogenase: Strop_1639.
2. Betaine aldehyde => Betaine. Betaine aldehyde + NAD+ + H2O <=> Betaine + NADH + 2 H+ (R02565, EC 1.2.1.8). Catalysed by betaine-aldehyde dehydrogenase: Strop_1640. Alternatively: Betaine aldehyde + NADP+ + H2O <=> Betaine + NADPH + 2 H+ (R02566, EC 1.2.1.8). Catalysed by betaine-aldehyde dehydrogenase: Strop_1640.

## C1-unit interconversion, prokaryotes (module M00140, partly present)
1. Tetrahydrofolate <=> 5,10-Methylenetetrahydrofolate. 5,10-Methylenetetrahydrofolate + Glycine + H2O <=> Tetrahydrofolate + L-Serine (R00945, EC 2.1.2.1). Catalysed by glycine hydroxymethyltransferase: Strop_2093.
2. 5,10-Methylenetetrahydrofolate <=> 5,10-Methenyltetrahydrofolate. 5,10-Methylenetetrahydrofolate + NADP+ <=> 5,10-Methenyltetrahydrofolate + NADPH (R01220, EC 1.5.1.5). Catalysed by methylenetetrahydrofolate dehydrogenase (NADP+) / methenyltetrahydrofolate cyclohydrolase: Strop_2276, Strop_3795.
3. 5,10-Methenyltetrahydrofolate <=> 10-Formyltetrahydrofolate. 5,10-Methenyltetrahydrofolate + H2O <=> 10-Formyltetrahydrofolate + H+ (R01655, EC 3.5.4.9). Catalysed by methylenetetrahydrofolate dehydrogenase (NADP+) / methenyltetrahydrofolate cyclohydrolase: Strop_2276, Strop_3795.
4. 10-Formyltetrahydrofolate <=> Tetrahydrofolate. Reaction R00943. No gene is listed for this step.

## Further reactions
L-Cystathionine => L-Cysteine. L-Cystathionine + H2O <=> L-Cysteine + Ammonia + 2-Oxobutanoate (R01001, EC 4.4.1.1). Catalysed by cystathionine gamma-lyase: Strop_1267.
5-Methyltetrahydrofolate <=> Tetrahydrofolate. 5-Methyltetrahydrofolate + L-Homocysteine <=> Tetrahydrofolate + L-Methionine (R00946, EC 2.1.1.13). Catalysed by 5-methyltetrahydrofolate--homocysteine methyltransferase: Strop_2171.
Tetrahydrofolate <=> 5,10-Methylenetetrahydrofolate. [Protein]-S8-aminomethyldihydrolipoyllysine + Tetrahydrofolate <=> Dihydrolipoylprotein + 5,10-Methylenetetrahydrofolate + Ammonia (R04125, EC 2.1.2.10). Catalysed by glycine cleavage system T protein (aminomethyltransferase): Strop_3316.
5,10-Methylenetetrahydrofolate <=> Tetrahydrofolate. 5,10-Methylenetetrahydrofolate + dUMP + NADPH + H+ <=> Tetrahydrofolate + dTMP + NADP+ (R06613, EC 2.1.1.148). Catalysed by thymidylate synthase (FAD): Strop_1388.
5,10-Methylenetetrahydrofolate => 5-Methyltetrahydrofolate. 5-Methyltetrahydrofolate + NAD+ <=> 5,10-Methylenetetrahydrofolate + NADH + H+ (R07168, EC 1.5.1.54). Catalysed by methylenetetrahydrofolate reductase (NADH): Strop_3250.
5,10-Methenyltetrahydrofolate => Folinic acid. Folinic acid <=> 5,10-Methenyltetrahydrofolate + H2O (R02300, EC 2.1.2.10). Catalysed by glycine cleavage system T protein (aminomethyltransferase): Strop_3316.
Folinic acid => 5,10-Methenyltetrahydrofolate. ATP + Folinic acid + H+ <=> ADP + Orthophosphate + 5,10-Methenyltetrahydrofolate (R02301, EC 6.3.3.2). Catalysed by 5-formyltetrahydrofolate cyclo-ligase: Strop_0743.
5,10-Methenyltetrahydrofolate => Tetrahydrofolate. 5'-Phosphoribosylglycinamide + 5,10-Methenyltetrahydrofolate + H2O <=> 5'-Phosphoribosyl-N-formylglycinamide + Tetrahydrofolate (R04326, EC 2.1.2.2). Catalysed by phosphoribosylglycinamide formyltransferase 1: Strop_3807.
10-Formyltetrahydrofolate <=> Tetrahydrofolate. 10-Formyltetrahydrofolate + 5'-Phosphoribosylglycinamide <=> Tetrahydrofolate + 5'-Phosphoribosyl-N-formylglycinamide (R04325, EC 2.1.2.2). Catalysed by phosphoribosylglycinamide formyltransferase 1: Strop_3807.
10-Formyltetrahydrofolate <=> Tetrahydrofolate. 10-Formyltetrahydrofolate + 1-(5'-Phosphoribosyl)-5-amino-4-imidazolecarboxamide <=> Tetrahydrofolate + 1-(5'-Phosphoribosyl)-5-formamido-4-imidazolecarboxamide (R04560, EC 2.1.2.3). Catalysed by phosphoribosylaminoimidazolecarboxamide formyltransferase / IMP cyclohydrolase: Strop_3806.

## Other genes on the map
Strop_2377: glycine dehydrogenase (decarboxylating) beta subunit / glycine dehydrogenase (decarboxylating) alpha subunit [K00281; EC 1.4.4.2]
Strop_3319: dihydrolipoamide dehydrogenase [K00382; EC 1.8.1.4]
Strop_2383: glycine cleavage system H protein [K02437]

## Modules complete in this genome
Methionine degradation (M00035)
Cysteine biosynthesis, homocysteine + serine => cysteine (M00338)
Betaine biosynthesis, choline => betaine (M00555)
Glycine cleavage system (M00621)
